# Vancomycin resistance - Desulfosporosinus orientis
KEGG pathway dor01502
Organism: Desulfosporosinus orientis (Prokaryotes > Bacteria > Clostridia > Desulfosporosinus)
The steps and any description are KEGG's general ones. This genome's genes are matched to them by orthology.
Class: Human Diseases > Drug resistance: antimicrobial

Vancomycin (VCM) is a glycopeptide antibiotic agent that inhibits the synthesis of peptidolgycan in the production of bacterial cell walls. It is active in most Gram-positive bacteria and acts by binding to the D-Ala-D-Ala C-terminus of pentapeptide, thus blocking the addition of subunits to the peptidoglycan backbone. The resistance to VCM was first described among enterococci in the late 1980s in Europe. Subsequently, vancomycin-resistant enteococci (VRE) have been observed in many countries. The genes encoding resistance are carried on plasmids that can tranfer themselves from cell to cell and on tranponsons that can jump from plamids to the chromosome. Up to now, at least six resistance operon types are characterized, namely VanA, VanB, VanC, VanD, VanE and VanG. The VanA and VanB operons are detected on plasmids or in the chromosome, whereas the rest are found in the chromosome. In addition, Streptomyces, which is non-pathogenic, non-glycopeptide-producing actinomycete, also shows high-level resistance to VCM. In Streptomyces, novel genes (vanK and vanJ) are characterized with no counterparts found in the resistance clusters of pathogenic bacteria. The expression of vancomycin resistance pathway is induced by the VanS-VanR two component system, and D-Ala-D-Lac or D-Ala-D-Ser dipsipeptides are formed in place of D-Ala-D-Ala dipeptide. Thus, VCM cannot bind to pentadepsipeptide[D-Lac] or pentadepsipeptide[D-Ser]. The D-Ala-D-Lac variation shows high levels of resistance to VCM, especially in VanA type, wheras the D-Ala-D-Ser variation shows low levels of resistance. The modified pepidoglycan can interact with cross-linking enzymes (PBPs), thus cell wall is successfully formed.

## Interactions and regulation (reference wiring, genes placed by orthology)
* Vancomycin is linked to Desor_4980 [vanSB]/Desor_3888 [vanSC] (relation type not given).
* Desor_4980 [vanSB]/Desor_3888 [vanSC] activates Desor_3889 [vanRC] by phosphorylation.

## Genes
* Desor_4980: signal transduction histidine kinase [K18345; EC 2.7.13.3]
* Desor_3888: histidine kinase [K18350; EC 2.7.13.3]
* Desor_3889: response regulator with CheY-like receiver domain and winged-helix DNA-binding domain [K18349]
* Desor_3197: D-alanine--D-alanine ligase [K01921; EC 6.3.2.4]
* Desor_0521: alanine racemase [K01775; EC 5.1.1.1]
* Desor_5546: alanine racemase [K01775; EC 5.1.1.1]
* Desor_4823: UDP-N-acetylmuramoyl-tripeptide--D-alanyl-D-alanine ligase [K01929; EC 6.3.2.10]
* Desor_4822: phospho-N-acetylmuramoyl-pentapeptide-transferase [K01000; EC 2.7.8.13]
* Desor_4818: undecaprenyldiphospho-muramoylpentapeptide beta-N-acetylglucosaminyltransferase [K02563; EC 2.4.1.227]
* Desor_2164: putative vancomycin resistance protein [K18346]

## Related pathways
* Peptidoglycan biosynthesis
